# Other glycan degradation - Corynebacterium pyruviciproducens
KEGG pathway cpyr00511
Organism: Corynebacterium pyruviciproducens (Prokaryotes > Bacteria > Actinomycetota > Corynebacterium)
Genes are placed on KEGG's reference pathway by orthology. The organism may not use every step.
Class: Metabolism > Glycan biosynthesis and metabolism

## Genes
CYJ47_07335: sialidase family protein [K01186; EC 3.2.1.18]
